L-methionine biosynthesis via salvage pathway in Candida viswanathii

Class: Amino-acid biosynthesis. Proteins placed by automatic annotation (unreviewed entries).

Sub-pathway: S-methyl-5-thio-alpha-D-ribose 1-phosphate from S-methyl-5'-thioadenosine (phosphorylase route)
Step 1 of 1: S-methyl-5'-thioadenosine phosphorylase (EC 2.4.2.28). Genes: MEU1_1 (Cantr_04801, A0A367XNZ1), MEU1_0 (Cantr_02273, A0A367YN19)
  S-methyl-5'-thioadenosine + phosphate = 5-(methylsulfanyl)-alpha-D-ribose 1-phosphate + adenine [RHEA:11852]

Sub-pathway: L-methionine from S-methyl-5-thio-alpha-D-ribose 1-phosphate
Step 1 of 6: S-methyl-5-thioribose-1-phosphate isomerase (EC 5.3.1.23). Genes: MRI1_1 (Cantr_03938, A0A367XML7), MRI1_0 (Cantr_03147, A0A367YNN3)
  5-(methylsulfanyl)-alpha-D-ribose 1-phosphate = 5-(methylsulfanyl)-D-ribulose 1-phosphate [RHEA:19989]
Step 2 of 6: methylthioribulose 1-phosphate dehydratase (EC 4.2.1.109). Genes: MDE1 (Cantr_00631, A0A367YGH5)
  5-(methylsulfanyl)-D-ribulose 1-phosphate = 5-methylsulfanyl-2,3-dioxopentyl phosphate + H2O [RHEA:15549]
Step 3 of 6: acireductone synthase (EC 3.1.3.77). Genes: UTR4_1 (Cantr_03788, A0A367XLY9), UTR4_0 (Cantr_03296, A0A367YS02)
  5-methylsulfanyl-2,3-dioxopentyl phosphate + H2O = 1,2-dihydroxy-5-(methylsulfanyl)pent-1-en-3-one + phosphate [RHEA:21700]
Step 5 of 6: acireductone dioxygenase (Ni(2+)-requiring) (EC 1.13.11.53); acireductone dioxygenase (Fe(2+)-requiring) (EC 1.13.11.54). Genes: ADI1_1 (Cantr_10308, A0A367YGC7)
  1,2-dihydroxy-5-(methylsulfanyl)pent-1-en-3-one + O2 = 3-(methylsulfanyl)propanoate + CO + formate + 2 H(+) [RHEA:14161]
  1,2-dihydroxy-5-(methylsulfanyl)pent-1-en-3-one + O2 = 4-methylsulfanyl-2-oxobutanoate + formate + 2 H(+) [RHEA:24504]
Step 5 of 6: acireductone dioxygenase (Fe(2+)-requiring) (EC 1.13.11.54); acireductone dioxygenase (Ni(2+)-requiring) (EC 1.13.11.53). Genes: ADI1_0 (Cantr_05636, A0A367XSM4)
  1,2-dihydroxy-5-(methylsulfanyl)pent-1-en-3-one + O2 = 4-methylsulfanyl-2-oxobutanoate + formate + 2 H(+) [RHEA:24504]
  1,2-dihydroxy-5-(methylsulfanyl)pent-1-en-3-one + O2 = 3-(methylsulfanyl)propanoate + CO + formate + 2 H(+) [RHEA:14161]
